Organism: Oryza glumaepatula

Inferred computationally, by protein orthology, from the curated rice pathway; names of forms and residue numbers follow that pathway's proteins.

Steps, following the curated links (steps without a link are placed after those that make their inputs):

Step 1. 4,4-dimethyl-5alpha-cholesta-8,24-dien-3-beta-ol+NAD(P)H+O2->4alpha-hydroxymethyl-4beta-methyl-5alpha-cholesta-8,24-dien-3beta-ol+NAD(P)++H2O
Reaction: 4,4-dimethyl-5alpha-cholesta-8,24-dien-3-beta-ol + NAD(P)H + O2 → 4alpha-hydroxymethyl-4beta-methyl-5alpha-cholesta-8,24-dien-3beta-ol + NAD(P)+ + H2O
Compartment: cytosol
Where:
  NAD(P)H = any of NADH, NADPH
  NAD(P)+ = any of NAD+, NADP+
Next: step 2

Step 2. 4alpha-hydroxymethyl-4beta-methyl-5alpha-cholesta-8,24-dien-3beta-ol+NAD(P)H+O2->4alpha-formyl-4beta-methyl-5alpha-cholesta-8,24-dien-3beta-ol+NAD(P)++H2O
Reaction: 4alpha-hydroxymethyl-4beta-methyl-5alpha-cholesta-8,24-dien-3beta-ol + O2 + NAD(P)H → 4alpha-formyl-4beta-methyl-5alpha-cholesta-8,24-dien-3beta-ol + NAD(P)+ + 2 H2O
Compartment: cytosol
Next: step 3

Step 3. 4alpha-formyl-4beta-methyl-5alpha-cholesta-8,24-dien-3beta-ol+NAD(P)H+O2->4alpha-carboxy-4beta-methyl-5alpha-cholesta-8,24-dien-3beta-ol+NAD(P)++H2O
Reaction: 4alpha-formyl-4beta-methyl-5alpha-cholesta-8,24-dien-3beta-ol + NAD(P)H + O2 → 4alpha-carboxy-4beta-methyl-5alpha-cholesta-8,24-dien-3beta-ol + NAD(P)+ + H2O
Compartment: cytosol
Catalysed by: Methylsterol monooxygenase, C-4 methylsterol oxidase activity (EC 1.14.18.9)
Where:
  Methylsterol monooxygenase = any of OGLUM11G22980, OGLUM07G00150

Step 4. 4-alpha-methyl zymosterol+NAD(P)H+O2->4alpha-hydroxymethyl-5alpha-cholesta-8,24-dien-3beta-ol+NAD(P)++H2O
Reaction: 4-alpha-methyl zymosterol + NAD(P)H + O2 → 4alpha-hydroxymethyl-5alpha-cholesta-8,24-dien-3beta-ol + NAD(P)+ + H2O
Compartment: cytosol
Next: step 5

Step 5. 4alpha-hydroxymethyl-5alpha-cholesta-8,24-dien-3beta-ol+NAD(P)H+O2->4alpha-formyl-5alpha-cholesta-8,24-dien-3beta-ol+NAD(P)++H2O
Reaction: 4alpha-hydroxymethyl-5alpha-cholesta-8,24-dien-3beta-ol + NAD(P)H + O2 → 4alpha-formyl-5alpha-cholesta-8,24-dien-3beta-ol + NAD(P)+ + 2 H2O
Compartment: cytosol
Next: step 6

Step 6. 4alpha-formyl-5alpha-cholesta-8,24-dien-3beta-ol+NAD(P)H+O2->4alpha-carboxy-5alpha-cholesta-8,24-dien-3beta-ol+NAD(P)++H2O
Reaction: 4alpha-formyl-5alpha-cholesta-8,24-dien-3beta-ol + NAD(P)H + O2 → 4alpha-carboxy-5alpha-cholesta-8,24-dien-3beta-ol + NAD(P)+ + H2O
Compartment: cytosol

Step 7. Farnesyl-diphosphate farnesyltransferase
Reaction: FAPP → PPi + PSQPP
Compartment: cytosol
Catalysed by: Squalene synthase, obsolete farnesyl-diphosphate farnesyltransferase activity (EC 2.5.1.21)
Where:
  FAPP = 2-trans,6-trans-farnesyl diphosphate(3-)
  PSQPP = presqualene diphosphate
  Squalene synthase = any of OGLUM07G06140, OGLUM03G37760
Next: step 8

Step 8. presqualene diphosphate+NAD(P)H->squalene+NAD(P)++diphosphate
Reaction: PSQPP + NAD(P)H → SQNE + NAD(P)+ + PPi
Compartment: cytosol
Catalysed by: Squalene synthase, obsolete farnesyl-diphosphate farnesyltransferase activity (EC 2.5.1.21)
Where:
  SQNE = squalene

Step 9. zymosterol->5alpha-cholesta-7,24-dien-3beta-ol
Reaction: ZSOL → 5alpha-cholesta-7,24-dien-3beta-ol
Compartment: cytosol
Catalysed by: OGLUM01G00250, cholestenol delta-isomerase activity (EC 5.3.3.5)
Where:
  ZSOL = zymosterol

Participating genes (5): OGLUM01G00250, OGLUM03G37760, OGLUM07G00150, OGLUM07G06140, OGLUM11G22980

Name of the pathway: Cholesterol biosynthesis I
Plant Reactome R-OGU-1119559; GO: obsolete cholesterol biosynthetic process via lathosterol (GO:0033490)

Part of: Fatty acid and lipid metabolism